Organism: Microbacterium hatanonis. Proteins placed by automatic annotation (unreviewed entries).

Other members. Genes: FVP77_07130 (A0A5C8I344)

Pathway: UDP-alpha-D-xylose biosynthesis (nucleotide-sugar biosynthesis) in Microbacterium hatanonis.
